A KEGG organism pathway
Organism: Ancylobacter novellus (Prokaryotes > Bacteria > Alphaproteobacteria > Ancylobacter)
Derived from the reference map by orthology, which does not show that the pathway is active here.

Interactions and regulation (reference wiring, genes placed by orthology):
  Key: -> activation, -| inhibition, => induced expression, =| repressed expression, --- binding, -+- dissociation, ..> indirect effect, -/- lost interaction, ... state change.
  Snov_2768 [MMAB]/Snov_3451 [MMAB] -> Cob(II)alamin (binding/association)
  Cobamide coenzyme -> Snov_0449 [MUT]/Snov_0450 [MUT]

Genes:
  Snov_2320: methionine synthase [K00548; EC 2.1.1.13]
  Snov_2768: ATP/cobalamin adenosyltransferase [K00798; EC 2.5.1.17]
  Snov_3451: ATP/cobalamin adenosyltransferase [K00798; EC 2.5.1.17]
  Snov_0449: methylmalonyl-CoA mutase, large subunit [K01847; EC 5.4.99.2]
  Snov_0450: Methylmalonyl-CoA mutase [K01847; EC 5.4.99.2]

Name of this pathway: Cobalamin transport and metabolism - Ancylobacter novellus
KEGG pathway sno04980
Class: Organismal Systems > Digestive system
